Organism: Acidovorax carolinensis. Proteins placed by automatic annotation (unreviewed entries).

Member: acyl phosphate:glycerol-3-phosphate acyltransferase (EC 2.3.1.275). Genes: plsY (CBP34_11955, A0A240TU91), plsY (CBP36_12310, A0A240UEJ5)
  an acyl phosphate + sn-glycerol 3-phosphate = a 1-acyl-sn-glycero-3-phosphate + phosphate [RHEA:34075]
Member: phosphate acyltransferase (EC 2.3.1.274). Genes: plsX (CBP34_14415, A0A240U461)
  a fatty acyl-[ACP] + phosphate = an acyl phosphate + holo-[ACP] [RHEA:42292]
Other members. Genes: plsX (CBP36_14390, A0ACD6B1I3)

Pathway: phospholipid metabolism (lipid metabolism) in Acidovorax carolinensis.
